Glyoxylate cycle in Prunus yedoensis var. nudiflora

Class: Carbohydrate metabolism. Proteins placed by automatic annotation (unreviewed entries).

Sub-pathway: (S)-malate from isocitrate
Step 1 of 2: isocitrate lyase (EC 4.1.3.1). Genes: Pyn_40657 (A0A314ZDP1)
  D-threo-isocitrate = glyoxylate + succinate [RHEA:13245]
